L-arginine biosynthesis in Leptospira ellinghausenii

Class: Amino-acid biosynthesis. Proteins placed by automatic annotation (unreviewed entries).

Sub-pathway: N(2)-acetyl-L-ornithine from L-glutamate
Step 1 of 4: amino-acid N-acetyltransferase (EC 2.3.1.1); glutamate N-acetyltransferase (EC 2.3.1.35). Genes: argJ (LPTSP2_29670, A0A2P2DGB1)
  L-glutamate + acetyl-CoA = N-acetyl-L-glutamate + CoA + H(+) [RHEA:24292]
  N(2)-acetyl-L-ornithine + L-glutamate = N-acetyl-L-glutamate + L-ornithine [RHEA:15349]
Step 2 of 4: acetylglutamate kinase (EC 2.7.2.8). Genes: argB (LPTSP2_33980, A0A2P2DHH7)
  N-acetyl-L-glutamate + ATP = N-acetyl-L-glutamyl 5-phosphate + ADP [RHEA:14629]
Step 3 of 4: N-acetyl-gamma-glutamyl-phosphate reductase (EC 1.2.1.38). Genes: argC (LPTSP2_03990, A0A2P2D964)
  N-acetyl-L-glutamate 5-semialdehyde + phosphate + NADP(+) = N-acetyl-L-glutamyl 5-phosphate + NADPH + H(+) [RHEA:21588]

Sub-pathway: carbamoyl phosphate from bicarbonate
Step 1 of 1: carbamoyl-phosphate synthase (glutamine-hydrolyzing) (EC 6.3.5.5). Genes: carA (LPTSP2_19460, A0A2P2DDF2)
  hydrogencarbonate + L-glutamine + 2 ATP + H2O = carbamoyl phosphate + L-glutamate + 2 ADP + phosphate + 2 H(+) [RHEA:18633]
  L-glutamine + H2O = L-glutamate + NH4(+) [RHEA:15889]
Step 1 of 1: carbamoyl-phosphate synthase (glutamine-hydrolyzing) (EC 6.3.5.5); carbamoyl-phosphate synthase (ammonia) (EC 6.3.4.16). Genes: carB (LPTSP2_01960, A0A2P2D8H3)
  hydrogencarbonate + L-glutamine + 2 ATP + H2O = carbamoyl phosphate + L-glutamate + 2 ADP + phosphate + 2 H(+) [RHEA:18633]
  hydrogencarbonate + NH4(+) + 2 ATP = carbamoyl phosphate + 2 ADP + phosphate + 2 H(+) [RHEA:18029]

Sub-pathway: L-arginine from L-ornithine and carbamoyl phosphate
Step 2 of 3: argininosuccinate synthase (EC 6.3.4.5). Genes: argG (LPTSP2_26410, A0A2P2DFB9)
  L-citrulline + L-aspartate + ATP = 2-(N(omega)-L-arginino)succinate + AMP + diphosphate + H(+) [RHEA:10932]
Step 3 of 3: argininosuccinate lyase (EC 4.3.2.1). Genes: argH (LPTSP2_11440, A0A2P2DB48)
  2-(N(omega)-L-arginino)succinate = fumarate + L-arginine [RHEA:24020]
